Pyridoxal phosphate biosynthesis in Bosea vaviloviae Vaf18

Genome GCF_001741865.1 (Alphaproteobacteria); 6 of 8 orthologous groups present.

- PdxB, 4-phosphoerythronate dehydrogenase (COG1052; EC 1.1.1.290): BHK69_RS02660 (WP_069688755.1, 323 aa), BHK69_RS04105 (WP_069688996.1, 315 aa), BHK69_RS07685 (WP_069689579.1, 331 aa)
  4-phospho-D-erythronate + NAD(+) = (R)-3-hydroxy-2-oxo-4-phosphooxybutanoate + NADH + H(+)
- dxs, Deoxyxylulose-5-phosphate synthase (COG1154; EC 2.2.1.7): BHK69_RS11885 (WP_069690284.1, 637 aa)
  D-glyceraldehyde 3-phosphate + pyruvate + H(+) = 1-deoxy-D-xylulose 5-phosphate + CO2
- pdxA, 4-hydroxy-L-threonine phosphate dehydrogenase PdxA (COG1995; EC 1.1.1.262): BHK69_RS16585 (WP_069691058.1, 345 aa), BHK69_RS20355 (WP_069691687.1, 338 aa), BHK69_RS21175 (WP_069691828.1, 346 aa)
  4-(phosphooxy)-L-threonine + NAD(+) = 3-amino-2-oxopropyl phosphate + CO2 + NADH
- pdxJ, Pyridoxine 5'-phosphate synthase PdxJ (COG0854; EC 2.6.99.2): BHK69_RS16750 (WP_069691088.1, 250 aa)
  3-amino-2-oxopropyl phosphate + 1-deoxy-D-xylulose 5-phosphate = pyridoxine 5'-phosphate + phosphate + 2 H2O + H(+)
- pdxK, Pyridoxal/pyridoxine/pyridoxamine kinase (COG2240; EC 2.7.1.35): BHK69_RS24750 (WP_069692428.1, 282 aa)
  pyridoxal + ATP = pyridoxal 5'-phosphate + ADP + H(+)
- pdxH, Pyridoxine/pyridoxamine 5'-phosphate oxidase (COG0259; EC 1.4.3.5): BHK69_RS27690 (WP_069692918.1, 204 aa)
  (1) pyridoxamine 5'-phosphate + O2 + H2O = pyridoxal 5'-phosphate + H2O2 + NH4(+). (2) pyridoxine 5'-phosphate + O2 = pyridoxal 5'-phosphate + H2O2
Not found in this genome: SNZ1 (COG0214), SNZ2 (COG0311)
